Organism: Roseicyclus mahoneyensis. Proteins placed by automatic annotation (unreviewed entries).

Other members. Genes: C7455_101355 (A0A316GNG8)

Pathway: Calvin cycle (carbohydrate biosynthesis) in Roseicyclus mahoneyensis.
